Organism: Homo sapiens

Components:
1. ANKRD33B (Ankyrin repeat domain-containing protein 33B, UniProt A6NCL7)
2. HPCAL1 (Hippocalcin-like protein 1, UniProt P37235)
3. MAP3K9 (Mitogen-activated protein kinase kinase kinase 9, UniProt P80192)
4. HPCA (Neuron-specific calcium-binding protein hippocalcin, UniProt P84074)
5. MAP3K10 (Mitogen-activated protein kinase kinase kinase 10, UniProt Q02779)

hu.MAP: huMAP3_06619.1
Evidence: machine learning method evidence used in automatic assertion (ECO:0008004)

Complex: Predicted complex ANKRD33B-HPCA-HPCAL1-MAP3K10 and others
Complex Portal accession: CPX-21950